Organism: Canis familiaris

Inferred computationally, by protein orthology, from the curated human pathway; names of forms and residue numbers follow that pathway's proteins.

Steps in order:

Step 1. Active IKK Complex phosphorylates NF-kappa-B inhibitor
Equation: 4 ATP + NFkB inhibitor:NFkB complex => Phospho-NF-kappaB Inhibitor + NFKB1(1-433), NFKB2(1-454):RELA + 4 ADP
Location: cytosol
Catalyst: IKBKG:p-S176,S180-CHUK:p-S177,S181-IKBKB, protein serine/threonine kinase activity (active unit: phospho-IKBKB) (EC 2.7.11.-)
Inhibited by: NKIRAS
Where:
  NFkB inhibitor:NFkB complex = complex of IkB, NFKB1(1-433), NFKB2(1-454):RELA
  IkB = any of NFKBIA, NFKBIB
  NFKB1(1-433), NFKB2(1-454):RELA = complex of RELA, NFKB2(1-454)
  Phospho-NF-kappaB Inhibitor = any of phospho-NFKBIA, phospho-NFKBIB
  phospho-NFKBIA: with O-phospho-L-serine at 32, O-phospho-L-serine at 36
  phospho-NFKBIB: with O-phospho-L-serine at 19, O-phospho-L-serine at 23
  IKBKG:p-S176,S180-CHUK:p-S177,S181-IKBKB = complex of IKBKG, phospho-IKBKB, phospho-CHUK {O-phospho-L-serine at 176, O-phospho-L-serine at 180}
  phospho-IKBKB: with O-phospho-L-serine at 177, O-phospho-L-serine at 181
  NKIRAS = any of NKIRAS1, NKIRAS2 (LOC119877641)
References, PMID: 19666475, 10723127, 12221085, 17047224, 27701768
Follows, from another pathway: NF-kappa-B inhibitor binds NF-kappa-B complex
Next: step 2
Leads on, in another pathway, to: NF-kappa-B complex is transported from cytosol to nucleus

Step 2. NFkB complex translocates from the cytosol to the nucleus
Equation: NFKB1(1-433), NFKB2(1-454):RELA [cytosol] => NFKB1(1-433), NFKB2(1-454):RELA [nucleoplasm]
Activators (+): DHX9:CpG:MyD88 [cytosol]
Where:
  DHX9:CpG:MyD88 = complex of MYD88, DHX9:CpG
  DHX9:CpG = complex of Unmethylated CpG DNA, DHX9
References, PMID: 15145317, 16056267, 20696886, 19590578

Members (11): CHUK, DHX9, IKBKB, IKBKG, LOC119877641, MYD88, NFKB2, NFKBIA, NFKBIB, NKIRAS1, RELA

Name of the pathway: RIP-mediated NFkB activation via ZBP1
Reactome R-CFA-1810476

Part of: ZBP1(DAI) mediated induction of type I IFNs

References, PMID: 18941233, 19590578